# ORUFI08G22550 targets

Organism: Oryza rufipogon
Source: PlantRegMap
Method: promoter scan with the factor's binding motif, no further support

Genes with the motif in their promoter (352):
ORUFI11G17550, ORUFI08G15630, ORUFI03G25080, ORUFI10G07680, ORUFI04G13940, EPlORUG00000000580, ORUFI08G11070, ORUFI09G21900, ORUFI03G37000, EPlORUG00000001299, EPlORUG00000002916, ORUFI05G07040, EPlORUG00000000018, ORUFI09G05200, ORUFI06G11020, ORUFI01G13420, ORUFI05G28930, ORUFI05G16720, ORUFI07G16900, ORUFI08G24580, ORUFI08G05580, ORUFI12G04400, ORUFI11G10310, ORUFI07G09400, ORUFI01G11390,
ORUFI01G35940, ORUFI08G12950, ORUFI04G04690, ORUFI01G36430, ORUFI05G03560, ORUFI02G13230, ORUFI01G03830, ORUFI06G11760, EPlORUG00000003143, ORUFI03G30910, ORUFI04G02930, ORUFI03G13430, ORUFI02G04750, ORUFI11G20720, ORUFI03G08370, ORUFI09G16970, ORUFI01G04590, ORUFI06G10300, ORUFI01G29300, EPlORUG00000000010, ORUFI06G15520, ORUFI01G25660, ORUFI04G22210, ORUFI11G03970, ORUFI07G08510,
ORUFI02G17070, ORUFI12G01600, ORUFI04G00930, ORUFI02G33530, ORUFI06G18450, ORUFI06G02920, ORUFI07G14240, ORUFI06G17040, ORUFI12G07230, ORUFI02G22930, ORUFI04G26620, ORUFI07G02820, ORUFI11G25520, ORUFI02G21070, ORUFI12G05000, ORUFI01G02330, ORUFI09G17960, ORUFI03G18810, ORUFI09G20570, ORUFI09G03570, ORUFI01G02730, ORUFI11G20150, ORUFI06G25450, ORUFI05G00080, ORUFI12G01350,
ORUFI03G34660, ORUFI03G34620, ORUFI05G25290, ORUFI01G20800, ORUFI12G06860, ORUFI04G23410, ORUFI04G17460, ORUFI12G01310, ORUFI08G23230, ORUFI01G25980, EPlORUG00000001910, ORUFI06G18560, ORUFI11G13760, ORUFI02G33350, ORUFI05G18880, ORUFI08G08970, ORUFI01G23520, ORUFI03G07400, ORUFI10G09170, ORUFI02G10620, ORUFI02G36960, ORUFI07G12160, ORUFI01G10750, ORUFI05G23880, ORUFI07G05270,
ORUFI03G42990, ORUFI09G09660, ORUFI05G13970, ORUFI12G09720, ORUFI03G19090, ORUFI09G03120, ORUFI10G09620, ORUFI03G04380, ORUFI01G26100, ORUFI10G17880, ORUFI02G26520, EPlORUG00000000194, ORUFI04G02460, ORUFI07G11040, ORUFI04G14810, ORUFI03G18800, ORUFI01G15830, ORUFI06G21140, ORUFI04G00760, ORUFI03G03460, ORUFI11G03640, ORUFI06G08430, ORUFI12G08640, ORUFI05G08290, EPlORUG00000000054,
ORUFI02G10230, ORUFI09G00790, ORUFI08G26370, ORUFI06G18610, ORUFI11G04480, ORUFI05G27590, ORUFI04G21820, ORUFI03G13420, ORUFI03G37470, ORUFI07G05220, ORUFI08G22790, ORUFI02G04990, ORUFI02G24890, ORUFI06G12840, ORUFI05G03300, EPlORUG00000000510, ORUFI06G14740, ORUFI12G17930, ORUFI08G01390, ORUFI01G15840, ORUFI07G04690, ORUFI03G09120, ORUFI03G01730, ORUFI07G02270, ORUFI01G23410,
ORUFI06G00780, ORUFI07G04910, ORUFI10G08780, ORUFI05G27670, ORUFI04G04160, ORUFI07G02240, ORUFI05G20640, ORUFI02G17960, ORUFI07G14720, ORUFI08G25310, ORUFI07G15950, ORUFI07G22970, EPlORUG00000000244, ORUFI05G02460, ORUFI07G26490, ORUFI08G05740, ORUFI08G10630, ORUFI02G04560, ORUFI01G09780, ORUFI06G26230, ORUFI02G38610, ORUFI03G24130, ORUFI04G27920, ORUFI02G22120, ORUFI03G02350,
ORUFI02G03410, ORUFI02G07170, ORUFI03G22540, ORUFI11G16280, ORUFI03G25970, ORUFI02G04540, ORUFI02G04980, ORUFI12G00600, EPlORUG00000003074, ORUFI06G16630, ORUFI03G27760, ORUFI02G13620, ORUFI10G14160, ORUFI02G34570, ORUFI01G35810, ORUFI01G03840, ORUFI04G04680, ORUFI08G02740, ORUFI01G17840, ORUFI05G21860, ORUFI01G27060, ORUFI08G10380, ORUFI02G15330, ORUFI09G14990, ORUFI09G00590,
ORUFI10G15460, ORUFI01G07690, ORUFI06G02810, ORUFI06G30190, ORUFI01G34250, ORUFI03G41610, EPlORUG00000000536, ORUFI03G43680, ORUFI01G10730, ORUFI09G21510, ORUFI01G18590, ORUFI09G06480, ORUFI03G00580, ORUFI04G04410, ORUFI03G30180, ORUFI04G13240, ORUFI01G42560, ORUFI12G02030, EPlORUG00000002689, ORUFI08G25250, ORUFI03G19640, ORUFI05G16730, ORUFI01G08800, EPlORUG00000000889, ORUFI03G25160,
ORUFI02G18620, ORUFI07G22700, EPlORUG00000001758, ORUFI06G25580, ORUFI07G13830, ORUFI07G10220, ORUFI06G15380, ORUFI05G02570, ORUFI02G30390, ORUFI01G29170, ORUFI03G37570, ORUFI11G02830, ORUFI01G01140, ORUFI05G21080, EPlORUG00000000788, ORUFI11G04740, ORUFI08G09980, ORUFI10G13780, ORUFI01G26990, EPlORUG00000002739, ORUFI01G38510, ORUFI05G12870, ORUFI05G18600, ORUFI09G21140, EPlORUG00000001739,
ORUFI02G23660, ORUFI11G04770, ORUFI11G22510, ORUFI03G18410, ORUFI06G29630, ORUFI03G32690, ORUFI07G12190, ORUFI11G23080, ORUFI10G07430, EPlORUG00000001821, ORUFI01G23580, ORUFI07G08020, ORUFI02G12120, ORUFI07G10730, ORUFI07G23910, ORUFI07G08100, ORUFI03G04690, ORUFI09G20150, ORUFI08G04000, ORUFI01G22160, ORUFI10G14590, ORUFI10G16840, ORUFI06G21310, ORUFI08G06040, ORUFI05G14980,
ORUFI02G33500, ORUFI02G02530, ORUFI09G14100, ORUFI01G41440, ORUFI06G18710, ORUFI08G01380, ORUFI08G01790, ORUFI02G30680, EPlORUG00000002513, ORUFI04G21310, ORUFI04G01790, ORUFI03G25750, ORUFI09G05940, ORUFI08G07320, ORUFI07G13820, ORUFI09G06820, ORUFI03G18010, ORUFI04G21460, EPlORUG00000003116, ORUFI10G09730, ORUFI02G26210, ORUFI06G28680, EPlORUG00000001782, ORUFI01G35060, ORUFI12G07450,
ORUFI04G20240, ORUFI12G06390, ORUFI06G04510, ORUFI03G10860, ORUFI01G39120, EPlORUG00000000929, ORUFI02G20830, ORUFI10G14340, ORUFI04G06560, ORUFI04G20410, ORUFI09G03340, ORUFI05G24480, ORUFI03G07410, ORUFI05G20420, ORUFI04G32380, ORUFI11G21130, ORUFI05G03960, ORUFI01G15500, ORUFI01G17660, ORUFI06G18320, ORUFI07G01490, ORUFI07G11530, ORUFI10G02720, ORUFI03G36790, ORUFI11G24100,
ORUFI05G26120, ORUFI10G12930, ORUFI09G01250, ORUFI02G07560, ORUFI05G00780, ORUFI05G15330, ORUFI05G07540, ORUFI02G39670, ORUFI08G12230, ORUFI01G32400, ORUFI04G21300, ORUFI05G27240, ORUFI06G05610, ORUFI02G14910, ORUFI06G15890, EPlORUG00000003105, EPlORUG00000002992, ORUFI12G01320, ORUFI01G09430, ORUFI03G02990, ORUFI03G14150, ORUFI01G36840, ORUFI02G22070, ORUFI06G06590, ORUFI09G06410,
ORUFI01G22940, ORUFI06G07240
